Pathway: Lipoic acid metabolism - Pleurocapsa sp. PCC 7327
KEGG pathway plp00785
Organism: Pleurocapsa sp. PCC 7327 (Prokaryotes > Bacteria > Cyanobacteriota > Pleurocapsa)
Projected from a reference pathway through KEGG orthologs, so not all of it need apply to this organism.
Class: Metabolism > Metabolism of cofactors and vitamins

Pyruvate oxidation, pyruvate => acetyl-CoA (module M00307, complete in this genome)
(1) Pyruvate + Thiamin diphosphate => 2-(alpha-Hydroxyethyl)thiamine diphosphate. Pyruvate + Thiamin diphosphate <=> 2-(alpha-Hydroxyethyl)thiamine diphosphate + CO2 (R00014, EC 1.2.4.1). Catalysed by pyruvate dehydrogenase E1 component subunit alpha: Ple7327_3185; pyruvate dehydrogenase E1 component subunit beta: Ple7327_0090.
(2) 2-(alpha-Hydroxyethyl)thiamine diphosphate + Enzyme N6-(lipoyl)lysine <=> [Dihydrolipoyllysine-residue acetyltransferase] S-acetyldihydrolipoyllysine + Thiamin diphosphate (R03270, EC 1.2.4.1). Catalysed by pyruvate dehydrogenase E1 component subunit alpha: Ple7327_3185; pyruvate dehydrogenase E1 component subunit beta: Ple7327_0090.
(3) [Dihydrolipoyllysine-residue acetyltransferase] S-acetyldihydrolipoyllysine => Acetyl-CoA + Enzyme N6-(dihydrolipoyl)lysine. Acetyl-CoA + Enzyme N6-(dihydrolipoyl)lysine <=> CoA + [Dihydrolipoyllysine-residue acetyltransferase] S-acetyldihydrolipoyllysine (R02569, EC 2.3.1.12). Catalysed by pyruvate dehydrogenase E2 component (dihydrolipoyllysine-residue acetyltransferase): Ple7327_3112.
Alternative to steps 1-3: Pyruvate => Acetyl-CoA. Pyruvate + CoA + NAD+ <=> Acetyl-CoA + CO2 + NADH + H+ (R00209, EC 1.2.1.104). Catalysed by pyruvate dehydrogenase E1 component subunit alpha: Ple7327_3185; pyruvate dehydrogenase E1 component subunit beta: Ple7327_0090; dihydrolipoyl dehydrogenase: Ple7327_1260; pyruvate dehydrogenase E2 component (dihydrolipoyllysine-residue acetyltransferase): Ple7327_3112. Alternatively: 2 Reduced ferredoxin + Acetyl-CoA + CO2 + 2 H+ <=> 2 Oxidized ferredoxin + Pyruvate + CoA (R01196, EC 1.2.7.1). Catalysed by pyruvate-ferredoxin/flavodoxin oxidoreductase: Ple7327_2008. Alternatively: Pyruvate + CoA + Oxidized flavodoxin <=> Acetyl-CoA + CO2 + Reduced flavodoxin (R10866, EC 1.2.8.1). Catalysed by pyruvate-ferredoxin/flavodoxin oxidoreductase: Ple7327_2008.
(4) Enzyme N6-(dihydrolipoyl)lysine <=> Enzyme N6-(lipoyl)lysine. Enzyme N6-(dihydrolipoyl)lysine + NAD+ <=> Enzyme N6-(lipoyl)lysine + NADH + H+ (R07618, EC 1.8.1.4). Catalysed by dihydrolipoyl dehydrogenase: Ple7327_1260.

Lipoic acid biosynthesis, plants and bacteria, octanoyl-ACP => dihydrolipoyl-E2/H (module M00881, complete in this genome)
(1) Octanoyl-[acp] => [Lipoyl-carrier protein E2]-N6-octanoyl-L-lysine. Octanoyl-[acp] + Lipoyl-carrier protein E2 <=> [Lipoyl-carrier protein E2]-N6-octanoyl-L-lysine + Acyl-carrier protein (R12427, EC 2.3.1.181). Catalysed by lipoyl(octanoyl) transferase: Ple7327_0639.
(2) [Lipoyl-carrier protein E2]-N6-octanoyl-L-lysine => Enzyme N6-(dihydrolipoyl)lysine. [Lipoyl-carrier protein E2]-N6-octanoyl-L-lysine + [Fe-S] cluster scaffold protein carrying a [4Fe-4S]2+ cluster + 2 S-Adenosyl-L-methionine + 2 Reduced [2Fe-2S] ferredoxin + 8 H+ <=> Enzyme N6-(dihydrolipoyl)lysine + [Fe-S] cluster scaffold protein + 2 Hydrogen sulfide + 4 Fe2+ + 2 L-Methionine + 2 5'-Deoxyadenosine + 2 Oxidized [2Fe-2S] ferredoxin (R12423, EC 2.8.1.8). Catalysed by lipoyl synthase: Ple7327_0626, Ple7327_3248.
(3) From the substrate of step 1: Octanoyl-[acp] => [Glycine cleavage system H]-N6-octanoyl-L-lysine. Octanoyl-[acp] + Glycine cleavage system H <=> [Glycine cleavage system H]-N6-octanoyl-L-lysine + Acyl-carrier protein (R12428, EC 2.3.1.181). Catalysed by lipoyl(octanoyl) transferase: Ple7327_0639.
(4) [Glycine cleavage system H]-N6-octanoyl-L-lysine => Dihydrolipoylprotein. [Glycine cleavage system H]-N6-octanoyl-L-lysine + [Fe-S] cluster scaffold protein carrying a [4Fe-4S]2+ cluster + 2 S-Adenosyl-L-methionine + 2 Reduced [2Fe-2S] ferredoxin + 8 H+ <=> Dihydrolipoylprotein + [Fe-S] cluster scaffold protein + 2 Hydrogen sulfide + 4 Fe2+ + 2 L-Methionine + 2 5'-Deoxyadenosine + 2 Oxidized [2Fe-2S] ferredoxin (R12424, EC 2.8.1.8). Catalysed by lipoyl synthase: Ple7327_0626, Ple7327_3248.

Glycine cleavage system (module M00621, complete in this genome)
(1) Glycine + Lipoylprotein <=> [Protein]-S8-aminomethyldihydrolipoyllysine + CO2 (R03425, EC 1.4.4.2). Catalysed by glycine cleavage system P protein (glycine dehydrogenase): Ple7327_4099.
(2) [Protein]-S8-aminomethyldihydrolipoyllysine + Tetrahydrofolate <=> Dihydrolipoylprotein + 5,10-Methylenetetrahydrofolate + Ammonia (R04125, EC 2.1.2.10). Catalysed by glycine cleavage system T protein (aminomethyltransferase): Ple7327_0686.
(3) Dihydrolipoylprotein <=> Lipoylprotein. Dihydrolipoylprotein + NAD+ <=> Lipoylprotein + NADH + H+ (R03815, EC 1.8.1.4). Catalysed by dihydrolipoyl dehydrogenase: Ple7327_1260.
(4) From the substrate of step 2: Glycine + Tetrahydrofolate => Ammonia + 5,10-Methylenetetrahydrofolate. Glycine + Tetrahydrofolate + NAD+ <=> 5,10-Methylenetetrahydrofolate + Ammonia + CO2 + NADH + H+ (R01221, EC 1.4.1.27). Catalysed by glycine cleavage system P protein (glycine dehydrogenase): Ple7327_4099; dihydrolipoyl dehydrogenase: Ple7327_1260; glycine cleavage system T protein (aminomethyltransferase): Ple7327_0686; glycine cleavage system H protein: Ple7327_4098.

Further reactions
(R)-Lipoate => Lipoyl-AMP. ATP + (R)-Lipoate <=> Diphosphate + Lipoyl-AMP (R07770, EC 6.3.1.20). Catalysed by lipoate---protein ligase: Ple7327_4495.
Octanoic acid => [Lipoyl-carrier protein E2]-N6-octanoyl-L-lysine. ATP + Octanoic acid + Lipoyl-carrier protein E2 <=> [Lipoyl-carrier protein E2]-N6-octanoyl-L-lysine + AMP + Diphosphate (R12429, EC 6.3.1.20). Catalysed by lipoate---protein ligase: Ple7327_4495.
(R)-Lipoate => Lipoylprotein. ATP + (R)-Lipoate + Glycine cleavage system H <=> Lipoylprotein + AMP + Diphosphate (R12433, EC 6.3.1.20). Catalysed by lipoate---protein ligase: Ple7327_4495.
Dihydrolipoate => Dihydrolipoyl-AMP. ATP + Dihydrolipoate <=> Dihydrolipoyl-AMP + Diphosphate (R12434). Catalysed by lipoate---protein ligase: Ple7327_4495.
(R)-Lipoate => Enzyme N6-(lipoyl)lysine. ATP + (R)-Lipoate + Lipoyl-carrier protein E2 <=> Enzyme N6-(lipoyl)lysine + AMP + Diphosphate (R12449, EC 6.3.1.20). Catalysed by lipoate---protein ligase: Ple7327_4495.

Modules complete in this genome
Glycine cleavage system (M00621)
Pyruvate oxidation, pyruvate => acetyl-CoA (M00307)
Lipoic acid biosynthesis, plants and bacteria, octanoyl-ACP => dihydrolipoyl-E2/H (M00881)
